Organism: Seonamhaeicola aphaedonensis. Proteins placed by automatic annotation (unreviewed entries).

Sub-pathway: 1-deoxy-D-xylulose 5-phosphate from D-glyceraldehyde 3-phosphate and pyruvate
Step 1 of 1: 1-deoxy-D-xylulose-5-phosphate synthase (EC 2.2.1.7). Genes: dxs (DFQ02_101582, A0A3D9HM46)
  D-glyceraldehyde 3-phosphate + pyruvate + H(+) = 1-deoxy-D-xylulose 5-phosphate + CO2 [RHEA:12605]

Pathway: 1-deoxy-D-xylulose 5-phosphate biosynthesis (metabolic intermediate biosynthesis) in Seonamhaeicola aphaedonensis.
